Organism: Marinomonas aquimarina. Proteins placed by automatic annotation (unreviewed entries).

Member: thymidylate synthase (EC 2.1.1.45). Genes: thyA (MAQ5080_02803, A0A1A8TK37)
  dUMP + (6R)-5,10-methylene-5,6,7,8-tetrahydrofolate = 7,8-dihydrofolate + dTMP [RHEA:12104]

Pathway: dTTP biosynthesis (pyrimidine metabolism) in Marinomonas aquimarina.
